Cationic antimicrobial peptide (CAMP) resistance - Clostridium beijerinckii NCIMB 8052
KEGG pathway cbe01503
Organism: Clostridium beijerinckii NCIMB 8052 (Prokaryotes > Bacteria > Clostridia > Clostridium)
The steps and any description are KEGG's general ones. This genome's genes are matched to them by orthology.
Class: Human Diseases > Drug resistance: antimicrobial

## Interactions and regulation (reference wiring, genes placed by orthology)
Cbei_4333 [dltD] binds Cbei_4331 [dltB].
Cbei_4330 [dltC] binds D-Alanine.

## Genes
Cbei_0188: N-acetylmuramoyl-L-alanine amidase CwlD [K01448; EC 3.5.1.28]
Cbei_4698: cell wall hydrolase/autolysin [K01448; EC 3.5.1.28]
Cbei_4023: cell wall hydrolase/autolysin [K01448; EC 3.5.1.28]
Cbei_2662: cell wall hydrolase/autolysin [K01448; EC 3.5.1.28]
Cbei_2304: cell wall hydrolase/autolysin [K01448; EC 3.5.1.28]
Cbei_1493: cell wall hydrolase/autolysin [K01448; EC 3.5.1.28]
Cbei_0379: 2-alkenal reductase [K04771; EC 3.4.21.107]
Cbei_4332: amino acid adenylation domain [K03367; EC 6.1.1.13]
Cbei_4331: membrane bound O-acyl transferase, MBOAT family protein [K03739]
Cbei_4330: D-alanyl carrier protein [K14188; EC 6.1.1.13]
Cbei_4333: DltD, C-terminal domain protein [K03740]
